L-serine biosynthesis in Geothermobacter hydrogeniphilus

Class: Amino-acid biosynthesis. Proteins placed by automatic annotation (unreviewed entries).

Sub-pathway: L-serine from 3-phospho-D-glycerate
Step 1 of 3: phosphoglycerate dehydrogenase (EC 1.1.1.95); 2-oxoglutarate reductase (EC 1.1.1.399). Genes: B5V00_04670 (A0A1X0YA45), B5V00_05210 (A0A1X0YAE6)
  (2R)-3-phosphoglycerate + NAD(+) = 3-phosphooxypyruvate + NADH + H(+) [RHEA:12641]
  (R)-2-hydroxyglutarate + NAD(+) = 2-oxoglutarate + NADH + H(+) [RHEA:49612]
Step 2 of 3: phosphoserine transaminase (EC 2.6.1.52). Genes: serC (B5V00_04660, A0A1X0YA99)
  O-phospho-L-serine + 2-oxoglutarate = 3-phosphooxypyruvate + L-glutamate [RHEA:14329]
  4-(phosphooxy)-L-threonine + 2-oxoglutarate = (R)-3-hydroxy-2-oxo-4-phosphooxybutanoate + L-glutamate [RHEA:16573]
